Pathway: PPAR signaling pathway - Alligator sinensis (Chinese alligator)
KEGG pathway asn03320
Organism: Alligator sinensis (Chinese alligator) (Eukaryotes > Animals > Reptiles > Crocodylia)
Derived from the reference map by orthology, which does not show that the pathway is active here.
Class: Organismal Systems > Endocrine system

Peroxisome proliferator-activated receptors (PPARs) are nuclear hormone receptors that are activated by fatty acids and their derivatives. PPAR has three subtypes (PPARalpha, beta/delta, and gamma) showing different expression patterns in vertebrates. Each of them is encoded in a separate gene and binds fatty acids and eicosanoids. PPARalpha plays a role in the clearance of circulating or cellular lipids via the regulation of gene expression involved in lipid metabolism in liver and skeletal muscle. PPARbeta/delta is involved in lipid oxidation and cell proliferation. PPARgamma promotes adipocyte differentiation to enhance blood glucose uptake.

[Interactions and regulation (reference wiring, genes placed by orthology)]
Leukotriene B4/8(S)-HETE activates PPARA by phosphorylation.
9-cis-Retinoic acid activates RXRA/RXRB/RXRG by phosphorylation.
The complex of PPARA + RXRA/RXRB/RXRG induces expression of HMGCS2/HMGCS1, APOA1, 102387409 [APOA2], 102370489 [APOC3], APOA5, PLTP, ME3/ME1, SCD/SCD5, 102382989 [FADS2], 102373750 [CYP7A1], 102374897 [CYP8B1], NR1H3, DBI/102383817 [DBI], FABP1, SLC27A4/SLC27A1, LPL, ACSL5 group (ACSL5, ACSL4, ACSL1, ACSL6, ACSBG2, ACSBG1, 102380144 [ACSL], 102369347 [ACSBG], 102369606 [ACSBG], 102370113 [ACSBG], 112548566 [ACSBG]), EHHADH, ACAA1, ACOX3 group (ACOX3, ACOX1, ACOX2, 102379811 [ACOX1_3]), CPT1C/CPT1A/CPT1B, CPT2/SPATA9, ACADM and ANGPTL4.
The complex of PPARD + RXRA/RXRB/RXRG induces expression of 102371062 [FABP3], CPT1C/CPT1A/CPT1B, ACADL, LPL, ACOX3 group, ANGPTL4, ILK, PDPK1 and UBC/UBB.
9(S)-HODE/13(S)-HODE activates PPARG by phosphorylation.
The complex of PPARG + RXRA/RXRB/RXRG induces expression of SCD/SCD5, NR1H3, 102377709 [CYP27A1], SLC27A4/SLC27A1, CD36, LPL, 102371942 [OLR1] group (102371942 [OLR1], 102373656 [OLR1], 112548266 [OLR1], 112548267 [OLR1], 112548269 [OLR1]), ACSL5 group, CPT1C/CPT1A/CPT1B, ANGPTL4, PLIN1/PLIN2, 102378857 [FABP4], ADIPOQ, SORBS1, 102387149 [MMP1]/102387900 [MMP1]/102388159 [MMP1], PCK1/PCK2, 102377311 [AQP7] and GK.

[Genes]
ME3 (102367978): NADP-dependent malic enzyme, mitochondrial [K00029; EC 1.1.1.40]
ME1 (102372252): NADP-dependent malic enzyme isoform X1 [K00029; EC 1.1.1.40]
ACOX3 (102374619): peroxisomal acyl-coenzyme A oxidase 3 isoform X1 [K00232; EC 1.3.3.6]
ACOX1 (102378195): LOW QUALITY PROTEIN: peroxisomal acyl-coenzyme A oxidase 1 [K00232; EC 1.3.3.6]
102379811: LOW QUALITY PROTEIN: peroxisomal acyl-coenzyme A oxidase 3-like [K00232; EC 1.3.3.6]
ACADM (102386917): medium-chain specific acyl-CoA dehydrogenase, mitochondrial [K00249; EC 1.3.8.7]
ACADL (102387928): long-chain specific acyl-CoA dehydrogenase, mitochondrial [K00255; EC 1.3.8.8]
102377709: sterol 26-hydroxylase, mitochondrial [K00488; EC 1.14.15.15]
102373750: cholesterol 7-alpha-monooxygenase [K00489; EC 1.14.14.23]
SCD (102382591): acyl-CoA desaturase [K00507; EC 1.14.19.1]
SCD5 (102386066): stearoyl-CoA desaturase 5 [K00507; EC 1.14.19.1]
GK (102372959): glycerol kinase isoform X1 [K00864; EC 2.7.1.30]
LPL (102368909): lipoprotein lipase isoform X2 [K01059; EC 3.1.1.34]
102387149: neutrophil collagenase [K01388; EC 3.4.24.7]
102387900: interstitial collagenase-like [K01388; EC 3.4.24.7]
102388159: interstitial collagenase-like [K01388; EC 3.4.24.7]
PCK1 (102377413): phosphoenolpyruvate carboxykinase, cytosolic [GTP] [K01596; EC 4.1.1.32]
PCK2 (102384985): phosphoenolpyruvate carboxykinase [GTP], mitochondrial [K01596; EC 4.1.1.32]
HMGCS2 (102383729): hydroxymethylglutaryl-CoA synthase, mitochondrial isoform X1 [K01641; EC 2.3.3.10]
HMGCS1 (102384602): hydroxymethylglutaryl-CoA synthase, cytoplasmic isoform X2 [K01641; EC 2.3.3.10]
ACSL5 (102372805): long-chain-fatty-acid--CoA ligase 5 [K01897; EC 6.2.1.3]
ACSL4 (102378641): long-chain-fatty-acid--CoA ligase 4 isoform X1 [K01897; EC 6.2.1.3]
102380144: long-chain-fatty-acid--CoA ligase 3-like [K01897; EC 6.2.1.3]
ACSL1 (102382072): long-chain-fatty-acid--CoA ligase 1 isoform X1 [K01897; EC 6.2.1.3]
ACSL6 (102384745): long-chain-fatty-acid--CoA ligase 6 [K01897; EC 6.2.1.3]
PPARD (102370637): peroxisome proliferator-activated receptor delta isoform X1 [K04504]
SORBS1 (102376746): sorbin and SH3 domain containing protein 1 [K06086]
CD36 (102384601): platelet glycoprotein 4 [K06259]
ILK (102378418): integrin-linked protein kinase [K06272; EC 2.7.11.1]
PDPK1 (102383992): 3-phosphoinositide-dependent protein kinase 1 isoform X1 [K06276; EC 2.7.11.1]
PPARA (102373667): peroxisome proliferator-activated receptor alpha isoform X1 [K07294]
ADIPOQ (102374069): adiponectin [K07296]
102374897: 7-alpha-hydroxycholest-4-en-3-one 12-alpha-hydroxylase [K07431; EC 1.14.14.139]
ACAA1 (102368605): 3-ketoacyl-CoA thiolase, peroxisomal [K07513; EC 2.3.1.16]
EHHADH (102381971): peroxisomal bifunctional enzyme [K07514; EC 4.2.1.17, 1.1.1.35, 5.3.3.8]
RXRA (102384957): retinoic acid receptor RXR-alpha isoform X2 [K08524]
RXRB (102369321): retinoic acid receptor RXR-beta [K08525]
RXRG (102368843): retinoic acid receptor RXR-gamma isoform X2 [K08526]
PPARG (102375364): peroxisome proliferator-activated receptor gamma [K08530]
NR1H3 (102372676): LOW QUALITY PROTEIN: oxysterols receptor LXR-alpha [K08536]
SLC27A4 (102370883): long-chain fatty acid transport protein 4 [K08745; EC 6.2.1.-]
SLC27A1 (102383907): long-chain fatty acid transport protein 1 isoform X1 [K08745; EC 6.2.1.-]
SLC27A2 (102371672): very long-chain acyl-CoA synthetase [K08746; EC 6.2.1.-, 6.2.1.3]
SLC27A5 (102388772): bile acyl-CoA synthetase isoform X1 [K08746; EC 6.2.1.-, 6.2.1.3]
102382638: long-chain fatty acid transport protein 6-like isoform X1 [K08749]
102382883: LOW QUALITY PROTEIN: long-chain fatty acid transport protein 6 [K08749]
FABP1 (102367787): fatty acid-binding protein 1, liver [K08750]
FABP2 (102384926): fatty acid-binding protein 2, intestinal [K08751]
102371062: fatty acid-binding protein, heart [K08752]
102378857: fatty acid-binding protein 4, adipocyte [K08753]
102381973: fatty acid-binding protein 5, epidermal [K08754]
FABP6 (102373308): fatty acid-binding protein 6, ileal (gastrotropin) [K08755]
FABP7 (102373201): fatty acid-binding protein 7, brain [K08756]
APOA1 (102370247): apolipoprotein A-I [K08757]
102387409: apolipoprotein A-II-like [K08758]
102370489: apolipoprotein C-III [K08759]
PLTP (102369766): phospholipid transfer protein [K08761]
DBI (102368670): diazepam-binding inhibitor (GABA receptor modulator, acyl-CoA-binding protein) [K08762]
102383817: diazepam-binding inhibitor (GABA receptor modulator, acyl-CoA-binding protein) [K08762]
102371942: oxidized low-density lipoprotein receptor 1-like [K08763]
102373656: oxidized low-density lipoprotein receptor 1-like [K08763]
112548266: oxidized low-density lipoprotein receptor 1-like [K08763]
112548267: oxidized low-density lipoprotein receptor 1-like [K08763]
112548269: oxidized low-density lipoprotein receptor 1-like [K08763]
CPT1C (102370264): carnitine O-palmitoyltransferase 1, brain isoform isoform X1 [K08765; EC 2.3.1.21]
CPT1A (102377631): carnitine O-palmitoyltransferase 1, liver isoform isoform X1 [K08765; EC 2.3.1.21]
CPT2 (102378221): carnitine O-palmitoyltransferase 2, mitochondrial isoform X1 [K08766; EC 2.3.1.21]
SPATA9 (102381122): spermatogenesis-associated protein 9 [K08766; EC 2.3.1.21]
ANGPTL4 (102384289): angiopoietin-related protein 4 [K08767]
PLIN1 (102384788): perilipin-1 [K08768]
UBC (102379150): polyubiquitin-C [K08770]
UBB (102388213): polyubiquitin-B [K08770]
102377311: aquaporin-7-like [K08771]
APOA5 (102370978): apolipoprotein A-V [K09025]
ACOX2 (102380977): peroxisomal acyl-coenzyme A oxidase 2 isoform X1 [K10214; EC 1.17.99.3]
102382989: fatty acid desaturase 2 [K10226; EC 1.14.19.3]
102369347: long-chain-fatty-acid--CoA ligase ACSBG2-like [K15013; EC 6.2.1.3]
102369606: long-chain-fatty-acid--CoA ligase ACSBG2-like [K15013; EC 6.2.1.3]
102370113: long-chain-fatty-acid--CoA ligase ACSBG2-like isoform X1 [K15013; EC 6.2.1.3]
ACSBG2 (102377862): long-chain-fatty-acid--CoA ligase ACSBG2 isoform X1 [K15013; EC 6.2.1.3]
ACSBG1 (102387860): long-chain-fatty-acid--CoA ligase ACSBG1 isoform X1 [K15013; EC 6.2.1.3]
112548566: long-chain-fatty-acid--CoA ligase ACSBG2-like [K15013; EC 6.2.1.3]
PLIN2 (102380852): perilipin-2 isoform X1 [K17284]
CPT1B (102369422): carnitine O-palmitoyltransferase 1, muscle isoform isoform X1 [K19523; EC 2.3.1.21]
